Regulon: Tp57577_TGAC_v2_gene31969 targets (part 2 of 2)
Species: Trifolium pratense
Database: PlantRegMap
Method: promoter scan with the factor's binding motif, no further support

Genes with the motif in their promoter, continued:
Tp57577_TGAC_v2_gene31503, Tp57577_TGAC_v2_gene12975, Tp57577_TGAC_v2_gene40567, Tp57577_TGAC_v2_gene5423, Tp57577_TGAC_v2_gene15738, Tp57577_TGAC_v2_gene17940, Tp57577_TGAC_v2_gene34822, Tp57577_TGAC_v2_gene19102, Tp57577_TGAC_v2_gene9060, Tp57577_TGAC_v2_gene15006, Tp57577_TGAC_v2_gene697, Tp57577_TGAC_v2_gene24457, Tp57577_TGAC_v2_gene7824, Tp57577_TGAC_v2_gene40672, Tp57577_TGAC_v2_gene11714, Tp57577_TGAC_v2_gene1209, Tp57577_TGAC_v2_gene13201, Tp57577_TGAC_v2_gene21069, Tp57577_TGAC_v2_gene39200, Tp57577_TGAC_v2_gene30083, Tp57577_TGAC_v2_gene4455, Tp57577_TGAC_v2_gene21626, Tp57577_TGAC_v2_gene38191, Tp57577_TGAC_v2_gene951, Tp57577_TGAC_v2_gene25885,
Tp57577_TGAC_v2_gene1586, Tp57577_TGAC_v2_gene34827, Tp57577_TGAC_v2_gene10091, Tp57577_TGAC_v2_gene11030, Tp57577_TGAC_v2_gene29784, Tp57577_TGAC_v2_gene16658, Tp57577_TGAC_v2_gene12155, Tp57577_TGAC_v2_gene24876, Tp57577_TGAC_v2_gene32576, Tp57577_TGAC_v2_gene9164, Tp57577_TGAC_v2_gene10506, Tp57577_TGAC_v2_gene16334, Tp57577_TGAC_v2_gene38037, Tp57577_TGAC_v2_gene10185, Tp57577_TGAC_v2_gene18931, Tp57577_TGAC_v2_gene33664, Tp57577_TGAC_v2_gene4660, Tp57577_TGAC_v2_gene8983, Tp57577_TGAC_v2_gene31615, Tp57577_TGAC_v2_gene9253, Tp57577_TGAC_v2_gene18666, Tp57577_TGAC_v2_gene33142, Tp57577_TGAC_v2_gene18258, Tp57577_TGAC_v2_gene2785, Tp57577_TGAC_v2_gene2546,
Tp57577_TGAC_v2_gene20829, Tp57577_TGAC_v2_gene30398, Tp57577_TGAC_v2_gene26478, Tp57577_TGAC_v2_gene6953, Tp57577_TGAC_v2_gene11960, Tp57577_TGAC_v2_gene33217, Tp57577_TGAC_v2_gene31255, Tp57577_TGAC_v2_gene35137, Tp57577_TGAC_v2_gene32379, Tp57577_TGAC_v2_gene16657, Tp57577_TGAC_v2_gene24299, Tp57577_TGAC_v2_gene39499, Tp57577_TGAC_v2_gene9674, Tp57577_TGAC_v2_gene22220, Tp57577_TGAC_v2_gene358, Tp57577_TGAC_v2_gene27119, Tp57577_TGAC_v2_gene40231, Tp57577_TGAC_v2_gene25528, Tp57577_TGAC_v2_gene6090, Tp57577_TGAC_v2_gene14040, Tp57577_TGAC_v2_gene21416, Tp57577_TGAC_v2_gene3984, Tp57577_TGAC_v2_gene24914, Tp57577_TGAC_v2_gene18634, Tp57577_TGAC_v2_gene23415,
Tp57577_TGAC_v2_gene18112, Tp57577_TGAC_v2_gene39299, Tp57577_TGAC_v2_gene30168, Tp57577_TGAC_v2_gene7949, Tp57577_TGAC_v2_gene21603, Tp57577_TGAC_v2_gene7789, Tp57577_TGAC_v2_gene10659, Tp57577_TGAC_v2_gene22988, Tp57577_TGAC_v2_gene34299, Tp57577_TGAC_v2_gene17413, Tp57577_TGAC_v2_gene27322, Tp57577_TGAC_v2_gene5255, Tp57577_TGAC_v2_gene14467, Tp57577_TGAC_v2_gene36501, Tp57577_TGAC_v2_gene34414, Tp57577_TGAC_v2_gene36929, Tp57577_TGAC_v2_gene34937, Tp57577_TGAC_v2_gene591, Tp57577_TGAC_v2_gene39015, Tp57577_TGAC_v2_gene26599, Tp57577_TGAC_v2_gene15329, Tp57577_TGAC_v2_gene17159, Tp57577_TGAC_v2_gene30187, Tp57577_TGAC_v2_gene20703, Tp57577_TGAC_v2_gene34104,
Tp57577_TGAC_v2_gene38852, Tp57577_TGAC_v2_gene3843, Tp57577_TGAC_v2_gene1214, Tp57577_TGAC_v2_gene2347, Tp57577_TGAC_v2_gene29550, Tp57577_TGAC_v2_gene37163, Tp57577_TGAC_v2_gene2643, Tp57577_TGAC_v2_gene16947, Tp57577_TGAC_v2_gene5886, Tp57577_TGAC_v2_gene16812, Tp57577_TGAC_v2_gene21356, Tp57577_TGAC_v2_gene12632, Tp57577_TGAC_v2_gene32629, Tp57577_TGAC_v2_gene37034, Tp57577_TGAC_v2_gene25359, Tp57577_TGAC_v2_gene11389, Tp57577_TGAC_v2_gene8012, Tp57577_TGAC_v2_gene31297, Tp57577_TGAC_v2_gene22258, Tp57577_TGAC_v2_gene7805, Tp57577_TGAC_v2_gene34994, Tp57577_TGAC_v2_gene23953, Tp57577_TGAC_v2_gene2218, Tp57577_TGAC_v2_gene38328, Tp57577_TGAC_v2_gene16617,
Tp57577_TGAC_v2_gene35419, Tp57577_TGAC_v2_gene11874, Tp57577_TGAC_v2_gene5925, Tp57577_TGAC_v2_gene35213, Tp57577_TGAC_v2_gene28900, Tp57577_TGAC_v2_gene23071, Tp57577_TGAC_v2_gene11516, Tp57577_TGAC_v2_gene10002, Tp57577_TGAC_v2_gene10955, Tp57577_TGAC_v2_gene14360, Tp57577_TGAC_v2_gene29873, Tp57577_TGAC_v2_gene38813, Tp57577_TGAC_v2_gene37427, Tp57577_TGAC_v2_gene38855, Tp57577_TGAC_v2_gene1057, Tp57577_TGAC_v2_gene37657, Tp57577_TGAC_v2_gene32849, Tp57577_TGAC_v2_gene10922, Tp57577_TGAC_v2_gene33715, Tp57577_TGAC_v2_gene14124, Tp57577_TGAC_v2_gene2651, Tp57577_TGAC_v2_gene10180, Tp57577_TGAC_v2_gene6176, Tp57577_TGAC_v2_gene28740, Tp57577_TGAC_v2_gene34856,
Tp57577_TGAC_v2_gene31284, Tp57577_TGAC_v2_gene19556, Tp57577_TGAC_v2_gene16277, Tp57577_TGAC_v2_gene8839, Tp57577_TGAC_v2_gene34527, Tp57577_TGAC_v2_gene5693, Tp57577_TGAC_v2_gene15573, Tp57577_TGAC_v2_gene18160, Tp57577_TGAC_v2_gene2954, Tp57577_TGAC_v2_gene36071, Tp57577_TGAC_v2_gene11350, Tp57577_TGAC_v2_gene15805, Tp57577_TGAC_v2_gene39700, Tp57577_TGAC_v2_gene5262, Tp57577_TGAC_v2_gene24882, Tp57577_TGAC_v2_gene36428, Tp57577_TGAC_v2_gene32822, Tp57577_TGAC_v2_gene4169, Tp57577_TGAC_v2_gene21352, Tp57577_TGAC_v2_gene1202, Tp57577_TGAC_v2_gene38771, Tp57577_TGAC_v2_gene29779, Tp57577_TGAC_v2_gene3229, Tp57577_TGAC_v2_gene24504, Tp57577_TGAC_v2_gene34854,
Tp57577_TGAC_v2_gene18995, Tp57577_TGAC_v2_gene28327, Tp57577_TGAC_v2_gene20626, Tp57577_TGAC_v2_gene16761, Tp57577_TGAC_v2_gene8070, Tp57577_TGAC_v2_gene33231, Tp57577_TGAC_v2_gene26638, Tp57577_TGAC_v2_gene28476, Tp57577_TGAC_v2_gene21819, Tp57577_TGAC_v2_gene17150, Tp57577_TGAC_v2_gene23276, Tp57577_TGAC_v2_gene32332, Tp57577_TGAC_v2_gene20699, Tp57577_TGAC_v2_gene22957, Tp57577_TGAC_v2_gene38889, Tp57577_TGAC_v2_gene35186, Tp57577_TGAC_v2_gene23563, Tp57577_TGAC_v2_gene1679, Tp57577_TGAC_v2_gene40829, Tp57577_TGAC_v2_gene30110, Tp57577_TGAC_v2_gene11426, Tp57577_TGAC_v2_gene10083, Tp57577_TGAC_v2_gene19211, Tp57577_TGAC_v2_gene38854, Tp57577_TGAC_v2_gene17439,
Tp57577_TGAC_v2_gene39080, Tp57577_TGAC_v2_gene16700, Tp57577_TGAC_v2_gene7129, Tp57577_TGAC_v2_gene9116, Tp57577_TGAC_v2_gene34734, Tp57577_TGAC_v2_gene37824, Tp57577_TGAC_v2_gene18323, Tp57577_TGAC_v2_gene33703, Tp57577_TGAC_v2_gene17332, Tp57577_TGAC_v2_gene35226, Tp57577_TGAC_v2_gene4930, Tp57577_TGAC_v2_gene26650, Tp57577_TGAC_v2_gene38608, Tp57577_TGAC_v2_gene37420, Tp57577_TGAC_v2_gene27580, Tp57577_TGAC_v2_gene29122, Tp57577_TGAC_v2_gene40001, Tp57577_TGAC_v2_gene32944, Tp57577_TGAC_v2_gene8493, Tp57577_TGAC_v2_gene3153, Tp57577_TGAC_v2_gene31550, Tp57577_TGAC_v2_gene16445, Tp57577_TGAC_v2_gene21520, Tp57577_TGAC_v2_gene15332, Tp57577_TGAC_v2_gene9407,
Tp57577_TGAC_v2_gene10209, Tp57577_TGAC_v2_gene929, Tp57577_TGAC_v2_gene20789, Tp57577_TGAC_v2_gene7587, Tp57577_TGAC_v2_gene31739, Tp57577_TGAC_v2_gene24840, Tp57577_TGAC_v2_gene32908, Tp57577_TGAC_v2_gene38979, Tp57577_TGAC_v2_gene18967, Tp57577_TGAC_v2_gene7556, Tp57577_TGAC_v2_gene26735, Tp57577_TGAC_v2_gene8859, Tp57577_TGAC_v2_gene10321, Tp57577_TGAC_v2_gene17735, Tp57577_TGAC_v2_gene24296, Tp57577_TGAC_v2_gene15620, Tp57577_TGAC_v2_gene29536, Tp57577_TGAC_v2_gene13862, Tp57577_TGAC_v2_gene34805, Tp57577_TGAC_v2_gene27797, Tp57577_TGAC_v2_gene20848, Tp57577_TGAC_v2_gene8168, Tp57577_TGAC_v2_gene21443, Tp57577_TGAC_v2_gene39048, Tp57577_TGAC_v2_gene8831,
Tp57577_TGAC_v2_gene25684, Tp57577_TGAC_v2_gene18509, Tp57577_TGAC_v2_gene27346, Tp57577_TGAC_v2_gene8725, Tp57577_TGAC_v2_gene21049, Tp57577_TGAC_v2_gene13502, Tp57577_TGAC_v2_gene26070, Tp57577_TGAC_v2_gene36416, Tp57577_TGAC_v2_gene24115, Tp57577_TGAC_v2_gene3779, Tp57577_TGAC_v2_gene35364, Tp57577_TGAC_v2_gene33985, Tp57577_TGAC_v2_gene17775, Tp57577_TGAC_v2_gene8252, Tp57577_TGAC_v2_gene40506, Tp57577_TGAC_v2_gene13149, Tp57577_TGAC_v2_gene30188, Tp57577_TGAC_v2_gene316, Tp57577_TGAC_v2_gene28267, Tp57577_TGAC_v2_gene32784, Tp57577_TGAC_v2_gene13261, Tp57577_TGAC_v2_gene28339, Tp57577_TGAC_v2_gene26412, Tp57577_TGAC_v2_gene16154, Tp57577_TGAC_v2_gene8779,
Tp57577_TGAC_v2_gene12879, Tp57577_TGAC_v2_gene28325, Tp57577_TGAC_v2_gene26307, Tp57577_TGAC_v2_gene37015, Tp57577_TGAC_v2_gene31332, Tp57577_TGAC_v2_gene25908, Tp57577_TGAC_v2_gene10223, Tp57577_TGAC_v2_gene2900, Tp57577_TGAC_v2_gene40767, Tp57577_TGAC_v2_gene14715, Tp57577_TGAC_v2_gene18759, Tp57577_TGAC_v2_gene12539, Tp57577_TGAC_v2_gene6299, Tp57577_TGAC_v2_gene29233, Tp57577_TGAC_v2_gene15696, Tp57577_TGAC_v2_gene33724, Tp57577_TGAC_v2_gene17595, Tp57577_TGAC_v2_gene17473, Tp57577_TGAC_v2_gene25926, Tp57577_TGAC_v2_gene23374, Tp57577_TGAC_v2_gene14353, Tp57577_TGAC_v2_gene21934, Tp57577_TGAC_v2_gene31553, Tp57577_TGAC_v2_gene6363, Tp57577_TGAC_v2_gene17067,
Tp57577_TGAC_v2_gene4558, Tp57577_TGAC_v2_gene9725, Tp57577_TGAC_v2_gene17872, Tp57577_TGAC_v2_gene2312, Tp57577_TGAC_v2_gene30501, Tp57577_TGAC_v2_gene36411, Tp57577_TGAC_v2_gene9793, Tp57577_TGAC_v2_gene12819, Tp57577_TGAC_v2_gene30978, Tp57577_TGAC_v2_gene23070, Tp57577_TGAC_v2_gene29360, Tp57577_TGAC_v2_gene16558, Tp57577_TGAC_v2_gene39651, Tp57577_TGAC_v2_gene34573, Tp57577_TGAC_v2_gene28314, Tp57577_TGAC_v2_gene36226, Tp57577_TGAC_v2_gene7965, Tp57577_TGAC_v2_gene24967, Tp57577_TGAC_v2_gene27613, Tp57577_TGAC_v2_gene13806, Tp57577_TGAC_v2_gene20137, Tp57577_TGAC_v2_gene20905, Tp57577_TGAC_v2_gene13145, Tp57577_TGAC_v2_gene8180, Tp57577_TGAC_v2_gene25527,
Tp57577_TGAC_v2_gene11068, Tp57577_TGAC_v2_gene22684, Tp57577_TGAC_v2_gene20060, Tp57577_TGAC_v2_gene31711, Tp57577_TGAC_v2_gene26761, Tp57577_TGAC_v2_gene2043, Tp57577_TGAC_v2_gene21778, Tp57577_TGAC_v2_gene38873, Tp57577_TGAC_v2_gene22597, Tp57577_TGAC_v2_gene5695, Tp57577_TGAC_v2_gene31216, Tp57577_TGAC_v2_gene4203, Tp57577_TGAC_v2_gene18449, Tp57577_TGAC_v2_gene26108, Tp57577_TGAC_v2_gene38169, Tp57577_TGAC_v2_gene11211, Tp57577_TGAC_v2_gene5701, Tp57577_TGAC_v2_gene14422, Tp57577_TGAC_v2_gene2550, Tp57577_TGAC_v2_gene13298, Tp57577_TGAC_v2_gene5504, Tp57577_TGAC_v2_gene33628, Tp57577_TGAC_v2_gene29431, Tp57577_TGAC_v2_gene37611, Tp57577_TGAC_v2_gene29287,
Tp57577_TGAC_v2_gene18723, Tp57577_TGAC_v2_gene27729, Tp57577_TGAC_v2_gene3585, Tp57577_TGAC_v2_gene26483, Tp57577_TGAC_v2_gene17171, Tp57577_TGAC_v2_gene39287, Tp57577_TGAC_v2_gene28334, Tp57577_TGAC_v2_gene19205, Tp57577_TGAC_v2_gene38877, Tp57577_TGAC_v2_gene15561, Tp57577_TGAC_v2_gene31419, Tp57577_TGAC_v2_gene34526, Tp57577_TGAC_v2_gene30647, Tp57577_TGAC_v2_gene26806, Tp57577_TGAC_v2_gene3441, Tp57577_TGAC_v2_gene26254, Tp57577_TGAC_v2_gene30123, Tp57577_TGAC_v2_gene5257, Tp57577_TGAC_v2_gene25372, Tp57577_TGAC_v2_gene18457, Tp57577_TGAC_v2_gene38310, Tp57577_TGAC_v2_gene34470, Tp57577_TGAC_v2_gene7679, Tp57577_TGAC_v2_gene26176, Tp57577_TGAC_v2_gene1422,
Tp57577_TGAC_v2_gene5460, Tp57577_TGAC_v2_gene2660, Tp57577_TGAC_v2_gene21747, Tp57577_TGAC_v2_gene13132, Tp57577_TGAC_v2_gene32864, Tp57577_TGAC_v2_gene18352, Tp57577_TGAC_v2_gene20284, Tp57577_TGAC_v2_gene34214, Tp57577_TGAC_v2_gene22461, Tp57577_TGAC_v2_gene19418, Tp57577_TGAC_v2_gene15937, Tp57577_TGAC_v2_gene22865, Tp57577_TGAC_v2_gene39417, Tp57577_TGAC_v2_gene16493, Tp57577_TGAC_v2_gene14128, Tp57577_TGAC_v2_gene16547, Tp57577_TGAC_v2_gene17076, Tp57577_TGAC_v2_gene5362, Tp57577_TGAC_v2_gene10366, Tp57577_TGAC_v2_gene868, Tp57577_TGAC_v2_gene21022, Tp57577_TGAC_v2_gene28734, Tp57577_TGAC_v2_gene38846, Tp57577_TGAC_v2_gene18584, Tp57577_TGAC_v2_gene26532,
Tp57577_TGAC_v2_gene38329, Tp57577_TGAC_v2_gene16964, Tp57577_TGAC_v2_gene25989, Tp57577_TGAC_v2_gene15256, Tp57577_TGAC_v2_gene36206, Tp57577_TGAC_v2_gene29623, Tp57577_TGAC_v2_gene22531, Tp57577_TGAC_v2_gene20423, Tp57577_TGAC_v2_gene38038, Tp57577_TGAC_v2_gene38505, Tp57577_TGAC_v2_gene21898, Tp57577_TGAC_v2_gene31806, Tp57577_TGAC_v2_gene21766, Tp57577_TGAC_v2_gene32415, Tp57577_TGAC_v2_gene14296, Tp57577_TGAC_v2_gene6305, Tp57577_TGAC_v2_gene29090, Tp57577_TGAC_v2_gene13941, Tp57577_TGAC_v2_gene31013, Tp57577_TGAC_v2_gene27324, Tp57577_TGAC_v2_gene2447, Tp57577_TGAC_v2_gene32145, Tp57577_TGAC_v2_gene19564, Tp57577_TGAC_v2_gene11854, Tp57577_TGAC_v2_gene1538,
Tp57577_TGAC_v2_gene27877, Tp57577_TGAC_v2_gene2939, Tp57577_TGAC_v2_gene33019, Tp57577_TGAC_v2_gene18, Tp57577_TGAC_v2_gene20472, Tp57577_TGAC_v2_gene38355, Tp57577_TGAC_v2_gene1166, Tp57577_TGAC_v2_gene25986, Tp57577_TGAC_v2_gene25748, Tp57577_TGAC_v2_gene5264, Tp57577_TGAC_v2_gene30675, Tp57577_TGAC_v2_gene29241, Tp57577_TGAC_v2_gene34260, Tp57577_TGAC_v2_gene21185, Tp57577_TGAC_v2_gene11771, Tp57577_TGAC_v2_gene10993, Tp57577_TGAC_v2_gene5778, Tp57577_TGAC_v2_gene37954, Tp57577_TGAC_v2_gene1936, Tp57577_TGAC_v2_gene6616, Tp57577_TGAC_v2_gene28416, Tp57577_TGAC_v2_gene7568, Tp57577_TGAC_v2_gene24568, Tp57577_TGAC_v2_gene27898, Tp57577_TGAC_v2_gene37830,
Tp57577_TGAC_v2_gene26615, Tp57577_TGAC_v2_gene1587, Tp57577_TGAC_v2_gene12226, Tp57577_TGAC_v2_gene33336, Tp57577_TGAC_v2_gene35399, Tp57577_TGAC_v2_gene15102, Tp57577_TGAC_v2_gene24584, Tp57577_TGAC_v2_gene40368, Tp57577_TGAC_v2_gene7439, Tp57577_TGAC_v2_gene1130, Tp57577_TGAC_v2_gene36310, Tp57577_TGAC_v2_gene31601, Tp57577_TGAC_v2_gene18442, Tp57577_TGAC_v2_gene10818, Tp57577_TGAC_v2_gene6702, Tp57577_TGAC_v2_gene14436, Tp57577_TGAC_v2_gene31611, Tp57577_TGAC_v2_gene27782, Tp57577_TGAC_v2_gene13395, Tp57577_TGAC_v2_gene11261, Tp57577_TGAC_v2_gene6744, Tp57577_TGAC_v2_gene21239, Tp57577_TGAC_v2_gene3612, Tp57577_TGAC_v2_gene1061, Tp57577_TGAC_v2_gene24868,
Tp57577_TGAC_v2_gene34652, Tp57577_TGAC_v2_gene20915, Tp57577_TGAC_v2_gene26411, Tp57577_TGAC_v2_gene13604, Tp57577_TGAC_v2_gene4965, Tp57577_TGAC_v2_gene6803, Tp57577_TGAC_v2_gene20306, Tp57577_TGAC_v2_gene33342, Tp57577_TGAC_v2_gene4473, Tp57577_TGAC_v2_gene27277, Tp57577_TGAC_v2_gene4761, Tp57577_TGAC_v2_gene36497, Tp57577_TGAC_v2_gene11275, Tp57577_TGAC_v2_gene40208, Tp57577_TGAC_v2_gene12782, Tp57577_TGAC_v2_gene32287, Tp57577_TGAC_v2_gene24639, Tp57577_TGAC_v2_gene40803, Tp57577_TGAC_v2_gene7523, Tp57577_TGAC_v2_gene17049, Tp57577_TGAC_v2_gene20612, Tp57577_TGAC_v2_gene12853, Tp57577_TGAC_v2_gene27212, Tp57577_TGAC_v2_gene40817, Tp57577_TGAC_v2_gene31279,
Tp57577_TGAC_v2_gene10244, Tp57577_TGAC_v2_gene30247, Tp57577_TGAC_v2_gene35780, Tp57577_TGAC_v2_gene4671, Tp57577_TGAC_v2_gene27249, Tp57577_TGAC_v2_gene15635, Tp57577_TGAC_v2_gene40564, Tp57577_TGAC_v2_gene5069, Tp57577_TGAC_v2_gene6414, Tp57577_TGAC_v2_gene21488, Tp57577_TGAC_v2_gene23237, Tp57577_TGAC_v2_gene39948, Tp57577_TGAC_v2_gene1146, Tp57577_TGAC_v2_gene5198, Tp57577_TGAC_v2_gene36801, Tp57577_TGAC_v2_gene26788, Tp57577_TGAC_v2_gene40122, Tp57577_TGAC_v2_gene24684, Tp57577_TGAC_v2_gene31442, Tp57577_TGAC_v2_gene28042, Tp57577_TGAC_v2_gene3872, Tp57577_TGAC_v2_gene23342, Tp57577_TGAC_v2_gene8897, Tp57577_TGAC_v2_gene11408, Tp57577_TGAC_v2_gene5149,
Tp57577_TGAC_v2_gene28211, Tp57577_TGAC_v2_gene30854, Tp57577_TGAC_v2_gene2294, Tp57577_TGAC_v2_gene22744, Tp57577_TGAC_v2_gene39705, Tp57577_TGAC_v2_gene40766, Tp57577_TGAC_v2_gene4941, Tp57577_TGAC_v2_gene36088, Tp57577_TGAC_v2_gene134, Tp57577_TGAC_v2_gene29384, Tp57577_TGAC_v2_gene39300, Tp57577_TGAC_v2_gene1608, Tp57577_TGAC_v2_gene3981, Tp57577_TGAC_v2_gene9792, Tp57577_TGAC_v2_gene22351, Tp57577_TGAC_v2_gene12798, Tp57577_TGAC_v2_gene15317, Tp57577_TGAC_v2_gene6008, Tp57577_TGAC_v2_gene22702, Tp57577_TGAC_v2_gene15219, Tp57577_TGAC_v2_gene24997, Tp57577_TGAC_v2_gene10874, Tp57577_TGAC_v2_gene37660, Tp57577_TGAC_v2_gene5767, Tp57577_TGAC_v2_gene40713,
Tp57577_TGAC_v2_gene22030, Tp57577_TGAC_v2_gene23629, Tp57577_TGAC_v2_gene2499, Tp57577_TGAC_v2_gene30588, Tp57577_TGAC_v2_gene34313, Tp57577_TGAC_v2_gene39256, Tp57577_TGAC_v2_gene21944, Tp57577_TGAC_v2_gene21897, Tp57577_TGAC_v2_gene32795, Tp57577_TGAC_v2_gene11912, Tp57577_TGAC_v2_gene35814, Tp57577_TGAC_v2_gene23610, Tp57577_TGAC_v2_gene6922, Tp57577_TGAC_v2_gene39805, Tp57577_TGAC_v2_gene26659, Tp57577_TGAC_v2_gene2267, Tp57577_TGAC_v2_gene37560, Tp57577_TGAC_v2_gene8397, Tp57577_TGAC_v2_gene38116, Tp57577_TGAC_v2_gene5853, Tp57577_TGAC_v2_gene7603, Tp57577_TGAC_v2_gene36173, Tp57577_TGAC_v2_gene5172, Tp57577_TGAC_v2_gene22507, Tp57577_TGAC_v2_gene34596,
Tp57577_TGAC_v2_gene20348, Tp57577_TGAC_v2_gene20001, Tp57577_TGAC_v2_gene15698, Tp57577_TGAC_v2_gene38621, Tp57577_TGAC_v2_gene36795, Tp57577_TGAC_v2_gene17753, Tp57577_TGAC_v2_gene13408, Tp57577_TGAC_v2_gene2856, Tp57577_TGAC_v2_gene10788, Tp57577_TGAC_v2_gene38016, Tp57577_TGAC_v2_gene11199, Tp57577_TGAC_v2_gene23333, Tp57577_TGAC_v2_gene28433, Tp57577_TGAC_v2_gene22362, Tp57577_TGAC_v2_gene24285, Tp57577_TGAC_v2_gene34186, Tp57577_TGAC_v2_gene33018, Tp57577_TGAC_v2_gene1778, Tp57577_TGAC_v2_gene34002, Tp57577_TGAC_v2_gene39270, Tp57577_TGAC_v2_gene16724, Tp57577_TGAC_v2_gene21198, Tp57577_TGAC_v2_gene36212, Tp57577_TGAC_v2_gene20165, Tp57577_TGAC_v2_gene12172,
Tp57577_TGAC_v2_gene28608, Tp57577_TGAC_v2_gene4211, Tp57577_TGAC_v2_gene10945, Tp57577_TGAC_v2_gene30815, Tp57577_TGAC_v2_gene26162, Tp57577_TGAC_v2_gene24912, Tp57577_TGAC_v2_gene4362, Tp57577_TGAC_v2_gene32611, Tp57577_TGAC_v2_gene39077, Tp57577_TGAC_v2_gene28707, Tp57577_TGAC_v2_gene36078, Tp57577_TGAC_v2_gene27951, Tp57577_TGAC_v2_gene21548, Tp57577_TGAC_v2_gene36484, Tp57577_TGAC_v2_gene2074, Tp57577_TGAC_v2_gene7136, Tp57577_TGAC_v2_gene626, Tp57577_TGAC_v2_gene21353, Tp57577_TGAC_v2_gene3679, Tp57577_TGAC_v2_gene24556, Tp57577_TGAC_v2_gene40619, Tp57577_TGAC_v2_gene34662, Tp57577_TGAC_v2_gene3245, Tp57577_TGAC_v2_gene19579, Tp57577_TGAC_v2_gene18448,
Tp57577_TGAC_v2_gene35117, Tp57577_TGAC_v2_gene1097, Tp57577_TGAC_v2_gene9010, Tp57577_TGAC_v2_gene38309, Tp57577_TGAC_v2_gene12094, Tp57577_TGAC_v2_gene29767, Tp57577_TGAC_v2_gene34145, Tp57577_TGAC_v2_gene21590, Tp57577_TGAC_v2_gene34300, Tp57577_TGAC_v2_gene36994, Tp57577_TGAC_v2_gene34711, Tp57577_TGAC_v2_gene35439, Tp57577_TGAC_v2_gene34523, Tp57577_TGAC_v2_gene22236, Tp57577_TGAC_v2_gene13919, Tp57577_TGAC_v2_gene8194, Tp57577_TGAC_v2_gene11829, Tp57577_TGAC_v2_gene39882, Tp57577_TGAC_v2_gene3500, Tp57577_TGAC_v2_gene4317, Tp57577_TGAC_v2_gene35845, Tp57577_TGAC_v2_gene9940, Tp57577_TGAC_v2_gene19202, Tp57577_TGAC_v2_gene13732, Tp57577_TGAC_v2_gene18617,
Tp57577_TGAC_v2_gene28427, Tp57577_TGAC_v2_gene15999, Tp57577_TGAC_v2_gene37442, Tp57577_TGAC_v2_gene22857, Tp57577_TGAC_v2_gene14036, Tp57577_TGAC_v2_gene33206, Tp57577_TGAC_v2_gene37278, Tp57577_TGAC_v2_gene24399, Tp57577_TGAC_v2_gene5477, Tp57577_TGAC_v2_gene10527, Tp57577_TGAC_v2_gene921, Tp57577_TGAC_v2_gene13287, Tp57577_TGAC_v2_gene30783, Tp57577_TGAC_v2_gene21777, Tp57577_TGAC_v2_gene8123, Tp57577_TGAC_v2_gene29561, Tp57577_TGAC_v2_gene24754, Tp57577_TGAC_v2_gene4779, Tp57577_TGAC_v2_gene6936, Tp57577_TGAC_v2_gene13634, Tp57577_TGAC_v2_gene15901, Tp57577_TGAC_v2_gene6942, Tp57577_TGAC_v2_gene16477, Tp57577_TGAC_v2_gene16539, Tp57577_TGAC_v2_gene7746,
Tp57577_TGAC_v2_gene14640, Tp57577_TGAC_v2_gene35765, Tp57577_TGAC_v2_gene36754, Tp57577_TGAC_v2_gene14314, Tp57577_TGAC_v2_gene31532, Tp57577_TGAC_v2_gene2491, Tp57577_TGAC_v2_gene26590, Tp57577_TGAC_v2_gene24105, Tp57577_TGAC_v2_gene25052, Tp57577_TGAC_v2_gene24836, Tp57577_TGAC_v2_gene24287, Tp57577_TGAC_v2_gene17837, Tp57577_TGAC_v2_gene11791, Tp57577_TGAC_v2_gene34, Tp57577_TGAC_v2_gene20373, Tp57577_TGAC_v2_gene14204, Tp57577_TGAC_v2_gene16645, Tp57577_TGAC_v2_gene38609, Tp57577_TGAC_v2_gene28623, Tp57577_TGAC_v2_gene32108, Tp57577_TGAC_v2_gene20029, Tp57577_TGAC_v2_gene33894, Tp57577_TGAC_v2_gene30962, Tp57577_TGAC_v2_gene20890, Tp57577_TGAC_v2_gene13852,
Tp57577_TGAC_v2_gene669, Tp57577_TGAC_v2_gene3246, Tp57577_TGAC_v2_gene1163, Tp57577_TGAC_v2_gene15542, Tp57577_TGAC_v2_gene28718, Tp57577_TGAC_v2_gene8950, Tp57577_TGAC_v2_gene24267, Tp57577_TGAC_v2_gene24979, Tp57577_TGAC_v2_gene36178, Tp57577_TGAC_v2_gene22012, Tp57577_TGAC_v2_gene20067, Tp57577_TGAC_v2_gene14726, Tp57577_TGAC_v2_gene31954, Tp57577_TGAC_v2_gene19419, Tp57577_TGAC_v2_gene7518, Tp57577_TGAC_v2_gene8921, Tp57577_TGAC_v2_gene10898, Tp57577_TGAC_v2_gene35612, Tp57577_TGAC_v2_gene7277, Tp57577_TGAC_v2_gene34775, Tp57577_TGAC_v2_gene14246, Tp57577_TGAC_v2_gene34135, Tp57577_TGAC_v2_gene38486, Tp57577_TGAC_v2_gene18562, Tp57577_TGAC_v2_gene25259,
Tp57577_TGAC_v2_gene10034, Tp57577_TGAC_v2_gene3523, Tp57577_TGAC_v2_gene8850, Tp57577_TGAC_v2_gene18302, Tp57577_TGAC_v2_gene16301, Tp57577_TGAC_v2_gene39416, Tp57577_TGAC_v2_gene23699, Tp57577_TGAC_v2_gene40666, Tp57577_TGAC_v2_gene31275, Tp57577_TGAC_v2_gene27355, Tp57577_TGAC_v2_gene7476, Tp57577_TGAC_v2_gene27569, Tp57577_TGAC_v2_gene18890, Tp57577_TGAC_v2_gene31577, Tp57577_TGAC_v2_gene15489, Tp57577_TGAC_v2_gene23832, Tp57577_TGAC_v2_gene5166, Tp57577_TGAC_v2_gene9135, Tp57577_TGAC_v2_gene27818, Tp57577_TGAC_v2_gene2613, Tp57577_TGAC_v2_gene28234, Tp57577_TGAC_v2_gene16211, Tp57577_TGAC_v2_gene26463, Tp57577_TGAC_v2_gene20911, Tp57577_TGAC_v2_gene39897,
Tp57577_TGAC_v2_gene2833, Tp57577_TGAC_v2_gene35187, Tp57577_TGAC_v2_gene36938, Tp57577_TGAC_v2_gene18247, Tp57577_TGAC_v2_gene3175, Tp57577_TGAC_v2_gene17815, Tp57577_TGAC_v2_gene24825, Tp57577_TGAC_v2_gene2110, Tp57577_TGAC_v2_gene13398, Tp57577_TGAC_v2_gene10634, Tp57577_TGAC_v2_gene37505, Tp57577_TGAC_v2_gene38860, Tp57577_TGAC_v2_gene17321, Tp57577_TGAC_v2_gene8947, Tp57577_TGAC_v2_gene20588, Tp57577_TGAC_v2_gene6247, Tp57577_TGAC_v2_gene1314, Tp57577_TGAC_v2_gene2450, Tp57577_TGAC_v2_gene9963, Tp57577_TGAC_v2_gene40211, Tp57577_TGAC_v2_gene5312, Tp57577_TGAC_v2_gene6675, Tp57577_TGAC_v2_gene4116, Tp57577_TGAC_v2_gene15815, Tp57577_TGAC_v2_gene20944,
Tp57577_TGAC_v2_gene6788, Tp57577_TGAC_v2_gene26019, Tp57577_TGAC_v2_gene9744, Tp57577_TGAC_v2_gene32596, Tp57577_TGAC_v2_gene17850, Tp57577_TGAC_v2_gene24858, Tp57577_TGAC_v2_gene34450, Tp57577_TGAC_v2_gene30541, Tp57577_TGAC_v2_gene21649, Tp57577_TGAC_v2_gene4016, Tp57577_TGAC_v2_gene13948, Tp57577_TGAC_v2_gene10805, Tp57577_TGAC_v2_gene253, Tp57577_TGAC_v2_gene11849, Tp57577_TGAC_v2_gene38339, Tp57577_TGAC_v2_gene27146, Tp57577_TGAC_v2_gene30381, Tp57577_TGAC_v2_gene5652, Tp57577_TGAC_v2_gene25568, Tp57577_TGAC_v2_gene11642, Tp57577_TGAC_v2_gene30575, Tp57577_TGAC_v2_gene21119, Tp57577_TGAC_v2_gene9640, Tp57577_TGAC_v2_gene5692, Tp57577_TGAC_v2_gene10782,
Tp57577_TGAC_v2_gene30250, Tp57577_TGAC_v2_gene18098, Tp57577_TGAC_v2_gene33341, Tp57577_TGAC_v2_gene34375, Tp57577_TGAC_v2_gene35265, Tp57577_TGAC_v2_gene32195, Tp57577_TGAC_v2_gene27496, Tp57577_TGAC_v2_gene31101, Tp57577_TGAC_v2_gene40758, Tp57577_TGAC_v2_gene10724, Tp57577_TGAC_v2_gene12454, Tp57577_TGAC_v2_gene22116, Tp57577_TGAC_v2_gene27567, Tp57577_TGAC_v2_gene34436, Tp57577_TGAC_v2_gene20449, Tp57577_TGAC_v2_gene25415, Tp57577_TGAC_v2_gene6211, Tp57577_TGAC_v2_gene13051, Tp57577_TGAC_v2_gene24312, Tp57577_TGAC_v2_gene40030, Tp57577_TGAC_v2_gene34892, Tp57577_TGAC_v2_gene15882, Tp57577_TGAC_v2_gene19504, Tp57577_TGAC_v2_gene37266, Tp57577_TGAC_v2_gene1616,
Tp57577_TGAC_v2_gene20087, Tp57577_TGAC_v2_gene12556, Tp57577_TGAC_v2_gene8591, Tp57577_TGAC_v2_gene16343, Tp57577_TGAC_v2_gene32390, Tp57577_TGAC_v2_gene40728, Tp57577_TGAC_v2_gene27819, Tp57577_TGAC_v2_gene12966, Tp57577_TGAC_v2_gene22961, Tp57577_TGAC_v2_gene15979, Tp57577_TGAC_v2_gene18517, Tp57577_TGAC_v2_gene32803, Tp57577_TGAC_v2_gene1595, Tp57577_TGAC_v2_gene31014, Tp57577_TGAC_v2_gene34026, Tp57577_TGAC_v2_gene34245, Tp57577_TGAC_v2_gene20204, Tp57577_TGAC_v2_gene16971, Tp57577_TGAC_v2_gene26023, Tp57577_TGAC_v2_gene28442, Tp57577_TGAC_v2_gene25793, Tp57577_TGAC_v2_gene8546, Tp57577_TGAC_v2_gene32372, Tp57577_TGAC_v2_gene27980, Tp57577_TGAC_v2_gene21295,
Tp57577_TGAC_v2_gene10255, Tp57577_TGAC_v2_gene36566, Tp57577_TGAC_v2_gene36127, Tp57577_TGAC_v2_gene28758, Tp57577_TGAC_v2_gene18101, Tp57577_TGAC_v2_gene23294, Tp57577_TGAC_v2_gene39083, Tp57577_TGAC_v2_gene3673, Tp57577_TGAC_v2_gene17773, Tp57577_TGAC_v2_gene21136, Tp57577_TGAC_v2_gene22902, Tp57577_TGAC_v2_gene8653, Tp57577_TGAC_v2_gene24222, Tp57577_TGAC_v2_gene12219, Tp57577_TGAC_v2_gene9225, Tp57577_TGAC_v2_gene26629, Tp57577_TGAC_v2_gene22636, Tp57577_TGAC_v2_gene18538, Tp57577_TGAC_v2_gene6243, Tp57577_TGAC_v2_gene9142, Tp57577_TGAC_v2_gene5861, Tp57577_TGAC_v2_gene19559, Tp57577_TGAC_v2_gene15435, Tp57577_TGAC_v2_gene36035, Tp57577_TGAC_v2_gene36115,
Tp57577_TGAC_v2_gene12570, Tp57577_TGAC_v2_gene17044, Tp57577_TGAC_v2_gene26673, Tp57577_TGAC_v2_gene38076, Tp57577_TGAC_v2_gene2100, Tp57577_TGAC_v2_gene4830, Tp57577_TGAC_v2_gene18484, Tp57577_TGAC_v2_gene28342, Tp57577_TGAC_v2_gene19547, Tp57577_TGAC_v2_gene36352, Tp57577_TGAC_v2_gene907, Tp57577_TGAC_v2_gene481, Tp57577_TGAC_v2_gene19981, Tp57577_TGAC_v2_gene15079, Tp57577_TGAC_v2_gene31501, Tp57577_TGAC_v2_gene20943, Tp57577_TGAC_v2_gene1292, Tp57577_TGAC_v2_gene7375, Tp57577_TGAC_v2_gene34748, Tp57577_TGAC_v2_gene5913, Tp57577_TGAC_v2_gene33332, Tp57577_TGAC_v2_gene20321, Tp57577_TGAC_v2_gene28286, Tp57577_TGAC_v2_gene21441, Tp57577_TGAC_v2_gene3652,
Tp57577_TGAC_v2_gene40362, Tp57577_TGAC_v2_gene32696, Tp57577_TGAC_v2_gene34569, Tp57577_TGAC_v2_gene23737, Tp57577_TGAC_v2_gene16680, Tp57577_TGAC_v2_gene36619, Tp57577_TGAC_v2_gene19644, Tp57577_TGAC_v2_gene39836, Tp57577_TGAC_v2_gene29125, Tp57577_TGAC_v2_gene12216, Tp57577_TGAC_v2_gene29703, Tp57577_TGAC_v2_gene26633, Tp57577_TGAC_v2_gene11683, Tp57577_TGAC_v2_gene31181, Tp57577_TGAC_v2_gene31172, Tp57577_TGAC_v2_gene29363, Tp57577_TGAC_v2_gene35019, Tp57577_TGAC_v2_gene37866, Tp57577_TGAC_v2_gene21134, Tp57577_TGAC_v2_gene28869, Tp57577_TGAC_v2_gene34181, Tp57577_TGAC_v2_gene7636, Tp57577_TGAC_v2_gene19492, Tp57577_TGAC_v2_gene7927, Tp57577_TGAC_v2_gene27389,
Tp57577_TGAC_v2_gene29216, Tp57577_TGAC_v2_gene40308, Tp57577_TGAC_v2_gene28637, Tp57577_TGAC_v2_gene25044, Tp57577_TGAC_v2_gene29139, Tp57577_TGAC_v2_gene10281, Tp57577_TGAC_v2_gene23854, Tp57577_TGAC_v2_gene10189, Tp57577_TGAC_v2_gene16427, Tp57577_TGAC_v2_gene40243, Tp57577_TGAC_v2_gene28248, Tp57577_TGAC_v2_gene31936
